Oxidative phosphorylation in Streptomyces murinus

Class: Energy metabolism. Proteins placed by automatic annotation (unreviewed entries).

Member: cytochrome-c oxidase (EC 7.1.1.9). Genes: HDA42_000708 (A0A7W3NJ84), HDA42_002347 (A0A7W3NMD2), HDA42_001948 (A0A7W3RK88), HDA42_004167 (A0A7W3RN50)
  4 Fe(II)-[cytochrome c] + O2 + 8 H(+)(in) = 4 Fe(III)-[cytochrome c] + 2 H2O + 4 H(+)(out) [RHEA:11436]
